Organism: Eragrostis curvula
Source: MapMan bin assignment (PLAZA 5.0)

Genes assigned to this bin (9):
EJB05_06109 EJB05_11400 EJB05_48863 EJB05_49181 EJB05_49523 EJB05_49529 EJB05_49564 EJB05_53911 EJB05_54495

MapMan bin: Protein translocation > mitochondrion > inner mitochondrion membrane TIM translocation system > component Tim17
Identifier: 23.2.3.4
Parent bin: Protein translocation > mitochondrion > inner mitochondrion membrane TIM translocation system
